Protein ubiquitination in Melanocharis versteri

Class: Protein modification. Proteins placed by automatic annotation (unreviewed entries).

Other members. Genes: Smurf2 (MELVER_R00169, A0A7K7Z4P9), Klhl22 (MELVER_R11098, A0A7K7Z6A9), Mib1 (MELVER_R00377, A0A7K7Z6T7), Rnf43 (MELVER_R09831, A0A7K7Z6W0), Asb10 (MELVER_R12302, A0A7K7Z7W0), Socs6 (MELVER_R13114, A0A7K7Z8V5), Cul1 (MELVER_R09036, A0A7K7Z8V6), Fbxo5 (MELVER_R00748, A0A7K7ZA07), Asb3 (MELVER_R09739, A0A7K7ZA67), Asb5 (MELVER_R04272, A0A7K7ZA83), Fbxo31 (MELVER_R04033, A0A7K7ZAA7), Asb11 (MELVER_R00290, A0A7K7ZAE8), Fbxo43 (MELVER_R06437, A0A7K7ZBG4), Prkn (MELVER_R10913, A0A7K7ZBH6), Asb9 (MELVER_R00284, A0A7K7ZC47), Znrf3 (MELVER_R00951, A0A7K7ZC58), Dtx2 (MELVER_R06686, A0A7K7ZC63), Klhl17 (MELVER_R06536, A0A7K7ZCD4), March11 (MELVER_R01092, A0A7K7ZCP3), Siah2 (MELVER_R13918, A0A7K7ZD00), Socs5 (MELVER_R05064, A0A7K7ZDB4), Rnf2 (MELVER_R14525, A0A7K7ZDC4), Ubr2 (MELVER_R12341, A0A7K7ZE71), Rnf114 (MELVER_R03917, A0A7K7ZEB4), Spsb1_0 (MELVER_R09734, A0A7K7ZEW3), Sh3rf3 (MELVER_R09208, A0A7K7ZFC6), Crbn (MELVER_R07321, A0A7K7ZFK9), Nedd4l (MELVER_R02585, A0A7K7ZFZ3), Asb12 (MELVER_R01207, A0A7K7ZFZ6), Spsb3 (MELVER_R12886, A0A7K7ZG33), Klhl21 (MELVER_R10980, A0A7K7ZGM3), Rnf146 (MELVER_R12859, A0A7K7ZGP3), Kctd21 (MELVER_R03837, A0A7K7ZHS3), Rad18 (MELVER_R05130, A0A7K7ZHV3), Ltn1_0 (MELVER_R04140, A0A7K7ZI00), Ltn1_1 (MELVER_R04141, A0A7K7ZI03), Siah3 (MELVER_R13713, A0A7K7ZI55), Asb14 (MELVER_R07537, A0A7K7ZI62), Ube4b (MELVER_R04969, A0A7K7ZIY6), Spop (MELVER_R10238, A0A7K7ZJ36), Hectd1 (MELVER_R05170, A0A7K7ZJ86), Cbl (MELVER_R12867, A0A7K7ZJU0), Sh3rf1 (MELVER_R04895, A0A7K7ZKI3), Dtx3l_0 (MELVER_R04955, A0A7K7ZMC8), Ubr1 (MELVER_R13617, A0A7K7ZMD2), Cul4a (MELVER_R08357, A0A7K7ZMP3), Tulp4 (MELVER_R02073, A0A7K7ZMU0), Asb4 (MELVER_R05696, A0A7K7ZNP3), Ubac1 (MELVER_R10124, A0A7K7ZPN0), Fbxo45 (MELVER_R14712, A0A7K7ZQ13), Asb2 (MELVER_R12010, A0A7K7ZQ32), Chfr (MELVER_R06748, A0A7K7ZQQ7), Fbxo32 (MELVER_R10610, A0A7K7ZQT1), Trip12 (MELVER_R05727, A0A7K7ZR84), Wsb2 (MELVER_R01359, A0A7K7ZRQ9), Rnf138 (MELVER_R00966, A0A7K7ZSA9), Socs7 (MELVER_R08914, A0A7K7ZSP6), Mylip (MELVER_R07375, A0A7K7ZSR6), Rnf166 (MELVER_R03950, A0A7K7ZT65), Itch (MELVER_R11586, A0A7K7ZT79), Asb18 (MELVER_R05763, A0A7K7ZTD4), March4 (MELVER_R09571, A0A7K7ZTM8), Nedd4 (MELVER_R10351, A0A7K7ZTR6), Cul4b (MELVER_R09429, A0A7K7ZV25), Ddb1 (MELVER_R03597, A0A7K7ZV94), Ube4a (MELVER_R10785, A0A7K7ZVM5), Tiparp (MELVER_R05750, A0A7K7ZW12), Klhl25 (MELVER_R00086, A0A7K7ZW14), Wsb1 (MELVER_R04987, A0A7K7ZWH6), Asb1 (MELVER_R10219, A0A7K7ZWJ8), Cbll1 (MELVER_R12658, A0A7K7ZWL5), Smurf1 (MELVER_R03601, A0A7K7ZWR8), Dcaf13 (MELVER_R13271, A0A7K7ZX47), Dtx3l_1 (MELVER_R09457, A0A7K7ZX80), Prpf19 (MELVER_R03595, A0A7K7ZXD8), Socs3 (MELVER_R13949, A0A7K7ZXF9), Asb8 (MELVER_R06618, A0A7K7ZXG5), Traf6 (MELVER_R09711, A0A7K7ZYI6), Rnf182_0 (MELVER_R01170, A0A7K7ZYP0), Rnf185 (MELVER_R06083, A0A7K7ZZ51), Klhl3 (MELVER_R07542, A0A7K8A0H3), Anapc2 (MELVER_R07999, A0A7K8A0V2), Mkrn1_1 (MELVER_R02520, A0A7K8A106), Cul3 (MELVER_R10858, A0A7K8A194), Socs4 (MELVER_R03720, A0A7K8A1S0), Klhl15 (MELVER_R02846, A0A7K8A2R1), Uba6 (MELVER_R03086, A0A7K8A2V3), Cish (MELVER_R01773, A0A7K8A3B5), Cblb (MELVER_R14797, A0A7K8A3N9), Fbxo25 (MELVER_R05347, A0A7K8A3Q2), Asb7 (MELVER_R02947, A0A7K8A3R5), Asb6 (MELVER_R10372, A0A7K8A4S5), Anapc16 (MELVER_R01719, A0A7K8A5A3), Socs1_1 (MELVER_R06517, A0A7K8A5L6), Neurl2 (MELVER_R13487, A0A7K8A621), Rnf182_1 (MELVER_R04800, A0A7K8A638), Siah1 (MELVER_R13838, A0A7K8A664), Klhl36 (MELVER_R12521, A0A7K8A680), Uhrf2 (MELVER_R05850, A0A7K8A6V7), Rnf152 (MELVER_R14237, A0A7K8A704)
